One carbon pool by folate - Pogoniulus pusillus (red-fronted tinkerbird)
KEGG pathway ppus00670
Organism: Pogoniulus pusillus (red-fronted tinkerbird) (Eukaryotes > Animals > Birds > other Telluraves)
Genes are placed on KEGG's reference pathway by orthology. The organism may not use every step.
Only part of this genome's gene assignments is listed here.
Class: Metabolism > Metabolism of cofactors and vitamins

[C1-unit interconversion, eukaryotes (module M00141, complete in this genome)]
(1) Tetrahydrofolate <=> 5,10-Methylenetetrahydrofolate. 5,10-Methylenetetrahydrofolate + Glycine + H2O <=> Tetrahydrofolate + L-Serine (R00945, EC 2.1.2.1). Catalysed by glycine hydroxymethyltransferase: SHMT2 (135174289), SHMT1 (135180794).
(2) 5,10-Methylenetetrahydrofolate <=> 5,10-Methenyltetrahydrofolate. 5,10-Methylenetetrahydrofolate + NADP+ <=> 5,10-Methenyltetrahydrofolate + NADPH (R01220, EC 1.5.1.5). Catalysed by methylenetetrahydrofolate dehydrogenase (NADP+) / methenyltetrahydrofolate cyclohydrolase / formyltetrahydrofolate synthetase: MTHFD1 (135182997). Alternatively: 5,10-Methylenetetrahydrofolate + NAD+ <=> 5,10-Methenyltetrahydrofolate + NADH (R01218, EC 1.5.1.15). Catalysed by methylenetetrahydrofolate dehydrogenase(NAD+) / 5,10-methenyltetrahydrofolate cyclohydrolase: MTHFD2L (135178635), MTHFD2 (135192520).
(3) 5,10-Methenyltetrahydrofolate <=> 10-Formyltetrahydrofolate. 5,10-Methenyltetrahydrofolate + H2O <=> 10-Formyltetrahydrofolate + H+ (R01655, EC 3.5.4.9). Catalysed by methylenetetrahydrofolate dehydrogenase (NADP+) / methenyltetrahydrofolate cyclohydrolase / formyltetrahydrofolate synthetase: MTHFD1; methylenetetrahydrofolate dehydrogenase(NAD+) / 5,10-methenyltetrahydrofolate cyclohydrolase: MTHFD2L, MTHFD2.
(4) 10-Formyltetrahydrofolate <=> Tetrahydrofolate. Tetrahydrofolate + Formate + ATP <=> ADP + Orthophosphate + 10-Formyltetrahydrofolate (R00943, EC 6.3.4.3). Catalysed by methylenetetrahydrofolate dehydrogenase (NADP+) / methenyltetrahydrofolate cyclohydrolase / formyltetrahydrofolate synthetase: MTHFD1; monofunctional C1-tetrahydrofolate synthase, mitochondrial: MTHFD1L (135189253).

[Betaine biosynthesis, choline => betaine (module M00555, complete in this genome)]
(1) Choline => Betaine aldehyde. Choline + Acceptor <=> Betaine aldehyde + Reduced acceptor (R01025, EC 1.1.99.1). Catalysed by choline dehydrogenase: CHDH (135182511).
(2) Betaine aldehyde => Betaine. Betaine aldehyde + NAD+ + H2O <=> Betaine + NADH + 2 H+ (R02565, EC 1.2.1.8). Catalysed by aldehyde dehydrogenase family 7 member A1: ALDH7A1 (135193223). Alternatively: Betaine aldehyde + NADP+ + H2O <=> Betaine + NADPH + 2 H+ (R02566, EC 1.2.1.8). Catalysed by aldehyde dehydrogenase family 7 member A1: ALDH7A1.

[Betaine metabolism, animals, betaine => glycine (module M00974, complete in this genome)]
(1) Betaine => N,N-Dimethylglycine. Betaine + L-Homocysteine <=> N,N-Dimethylglycine + L-Methionine (R02821, EC 2.1.1.5). Catalysed by betaine-homocysteine S-methyltransferase: 135193086.
(2) N,N-Dimethylglycine => Sarcosine. N,N-Dimethylglycine + Tetrahydrofolate + Electron-transferring flavoprotein <=> Sarcosine + 5,10-Methylenetetrahydrofolate + Reduced electron-transferring flavoprotein (R01565, EC 1.5.8.4). Catalysed by dimethylglycine dehydrogenase: DMGDH (135193220).
(3) Sarcosine => Glycine. Sarcosine + Tetrahydrofolate + Electron-transferring flavoprotein <=> Glycine + 5,10-Methylenetetrahydrofolate + Reduced electron-transferring flavoprotein (R00611, EC 1.5.8.3). Catalysed by sarcosine dehydrogenase: SARDH (135190155).

[Methionine degradation (module M00035, partly present)]
(1) L-Methionine => S-Adenosyl-L-methionine. Orthophosphate + Diphosphate + S-Adenosyl-L-methionine <=> ATP + L-Methionine + H2O (R00177, EC 2.5.1.6). Catalysed by S-adenosylmethionine synthetase: MAT1A (135176353), MAT2B (135185198), 135192999.
(2) S-Adenosyl-L-methionine => S-Adenosyl-L-homocysteine. S-Adenosyl-L-methionine + DNA cytosine <=> S-Adenosyl-L-homocysteine + 5-Methylcytosine in DNA (R04858, EC 2.1.1.37). Catalysed by DNA (cytosine-5)-methyltransferase 3: DNMT3A (135176975).
(3) S-Adenosyl-L-homocysteine => L-Homocysteine. S-Adenosyl-L-homocysteine + H2O <=> Adenosine + L-Homocysteine (R00192, EC 3.13.2.1). Catalysed by adenosylhomocysteinase: AHCYL2 (135174996), AHCY (135188282), AHCYL1 (135191520).
(4) L-Serine + L-Homocysteine => L-Cystathionine. Reaction R01290.

[Further reactions]
- L-Cystathionine => L-Cysteine. L-Cystathionine + H2O <=> L-Cysteine + Ammonia + 2-Oxobutanoate (R01001, EC 4.4.1.1). Catalysed by cystathionine gamma-lyase: CTH (135177479).
- 5-Methyltetrahydrofolate <=> Tetrahydrofolate. 5-Methyltetrahydrofolate + L-Homocysteine <=> Tetrahydrofolate + L-Methionine (R00946, EC 2.1.1.13). Catalysed by 5-methyltetrahydrofolate--homocysteine methyltransferase: MTR (135183519).
- Tetrahydrofolate <=> 5,10-Methylenetetrahydrofolate. [Protein]-S8-aminomethyldihydrolipoyllysine + Tetrahydrofolate <=> Dihydrolipoylprotein + 5,10-Methylenetetrahydrofolate + Ammonia (R04125, EC 2.1.2.10). Catalysed by glycine cleavage system T protein (aminomethyltransferase): AMT (135182381).
- 5,10-Methylenetetrahydrofolate => 5-Methyltetrahydrofolate. 5-Methyltetrahydrofolate + NADP+ <=> 5,10-Methylenetetrahydrofolate + NADPH + H+ (R01224, EC 1.5.1.53). Catalysed by methylenetetrahydrofolate reductase (NADPH): MTHFR (135190648).
- 5,10-Methylenetetrahydrofolate <=> Dihydrofolate. dUMP + 5,10-Methylenetetrahydrofolate <=> Dihydrofolate + dTMP (R02101, EC 2.1.1.45). Catalysed by thymidylate synthase: TYMS (135189781).
- Dihydrofolate <=> Tetrahydrofolate. Tetrahydrofolate + NAD+ <=> Dihydrofolate + NADH + H+ (R00936, EC 1.5.1.3). Catalysed by dihydrofolate reductase: DHFR (135193087).
- Dihydrofolate <=> Tetrahydrofolate. Tetrahydrofolate + NADP+ <=> Dihydrofolate + NADPH + H+ (R00939, EC 1.5.1.3). Catalysed by dihydrofolate reductase: DHFR.
- 5,10-Methenyltetrahydrofolate => Folinic acid. Folinic acid <=> 5,10-Methenyltetrahydrofolate + H2O (R02300, EC 2.1.2.10). Catalysed by glycine cleavage system T protein (aminomethyltransferase): AMT.
- Folinic acid => 5,10-Methenyltetrahydrofolate. ATP + Folinic acid + H+ <=> ADP + Orthophosphate + 5,10-Methenyltetrahydrofolate (R02301, EC 6.3.3.2). Catalysed by 5-formyltetrahydrofolate cyclo-ligase: MTHFS (135183194).
- 5,10-Methenyltetrahydrofolate <=> 5-Formiminotetrahydrofolate. 5-Formiminotetrahydrofolate + H+ <=> 5,10-Methenyltetrahydrofolate + Ammonia (R02302, EC 4.3.1.4). Catalysed by glutamate formiminotransferase / formiminotetrahydrofolate cyclodeaminase: FTCD (135187941).
- 5-Formiminotetrahydrofolate <=> Tetrahydrofolate. 5-Formiminotetrahydrofolate + L-Glutamate <=> Tetrahydrofolate + N-Formimino-L-glutamate (R02287, EC 2.1.2.5). Catalysed by glutamate formiminotransferase / formiminotetrahydrofolate cyclodeaminase: FTCD.
- 5,10-Methenyltetrahydrofolate => Tetrahydrofolate. 5'-Phosphoribosylglycinamide + 5,10-Methenyltetrahydrofolate + H2O <=> 5'-Phosphoribosyl-N-formylglycinamide + Tetrahydrofolate (R04326, EC 2.1.2.2). Catalysed by phosphoribosylamine--glycine ligase / phosphoribosylglycinamide formyltransferase / phosphoribosylformylglycinamidine cyclo-ligase: 135180051, GART (135180161).
- Folinic acid => Tetrahydrofolate. Folinic acid + L-Glutamate <=> Tetrahydrofolate + N-Formyl-L-glutamate (R03189, EC 2.1.2.5). Catalysed by glutamate formiminotransferase / formiminotetrahydrofolate cyclodeaminase: FTCD.
- 10-Formyltetrahydrofolate => Tetrahydrofolate. 10-Formyltetrahydrofolate + NADP+ + H2O <=> Tetrahydrofolate + CO2 + NADPH + H+ (R00941, EC 1.5.1.6). Catalysed by formyltetrahydrofolate dehydrogenase: ALDH1L2 (135181915).
- 10-Formyltetrahydrofolate <=> Tetrahydrofolate. 10-Formyltetrahydrofolate + 5'-Phosphoribosylglycinamide <=> Tetrahydrofolate + 5'-Phosphoribosyl-N-formylglycinamide (R04325, EC 2.1.2.2). Catalysed by phosphoribosylamine--glycine ligase / phosphoribosylglycinamide formyltransferase / phosphoribosylformylglycinamidine cyclo-ligase: 135180051, GART.
- 10-Formyltetrahydrofolate <=> Tetrahydrofolate. 10-Formyltetrahydrofolate + 1-(5'-Phosphoribosyl)-5-amino-4-imidazolecarboxamide <=> Tetrahydrofolate + 1-(5'-Phosphoribosyl)-5-formamido-4-imidazolecarboxamide (R04560, EC 2.1.2.3). Catalysed by phosphoribosylaminoimidazolecarboxamide formyltransferase / IMP cyclohydrolase: ATIC (135183852).
- Glycine + S-Adenosyl-L-methionine => Sarcosine + S-Adenosyl-L-homocysteine. S-Adenosyl-L-methionine + Glycine <=> S-Adenosyl-L-homocysteine + Sarcosine (R00367, EC 2.1.1.20). Catalysed by glycine N-methyltransferase: GNMT (135186694).
- Folate => Tetrahydrofolate. Tetrahydrofolate + 2 NAD+ <=> Folate + 2 NADH + 2 H+ (R00937, EC 1.5.1.3). Catalysed by dihydrofolate reductase: DHFR.
- Folate => Tetrahydrofolate. Tetrahydrofolate + 2 NADP+ <=> Folate + 2 NADPH + 2 H+ (R00940, EC 1.5.1.3). Catalysed by dihydrofolate reductase: DHFR.
- Folate <=> Dihydrofolate. Dihydrofolate + NAD+ <=> Folate + NADH + H+ (R02235, EC 1.5.1.3). Catalysed by dihydrofolate reductase: DHFR.
- Folate <=> Dihydrofolate. Dihydrofolate + NADP+ <=> Folate + NADPH + H+ (R02236, EC 1.5.1.3). Catalysed by dihydrofolate reductase: DHFR.

[Other genes on the map]
- GLDC (135173512): glycine cleavage system P protein (glycine dehydrogenase) [K00281; EC 1.4.4.2]
- DLD (135174868): dihydrolipoyl dehydrogenase [K00382; EC 1.8.1.4]
- GCSH (135184334): glycine cleavage system H protein [K02437]

[Modules complete in this genome]
- C1-unit interconversion, eukaryotes (M00141)
- Betaine biosynthesis, choline => betaine (M00555)
- Glycine cleavage system (M00621)
- Betaine metabolism, animals, betaine => glycine (M00974)
